S-adenosyl-L-methionine biosynthesis in Habropoda laboriosa

Class: Amino-acid biosynthesis. Proteins placed by automatic annotation (unreviewed entries).

Sub-pathway: S-adenosyl-L-methionine from L-methionine
Step 1 of 1: methionine adenosyltransferase (EC 2.5.1.6). Genes: WH47_07192 (A0A0L7RJS3)
  L-methionine + ATP + H2O = S-adenosyl-L-methionine + phosphate + diphosphate [RHEA:21080]
